Purine metabolism in Lelliottia amnigena
Subsystem of Lelliottia_amnigena_S16_bc16_testmultiplegenomes (TheMEMOLab/SalmonMicrobialGenomeAtlas_SMGA), a genome-scale metabolic model of Lelliottia amnigena. It holds 81 reactions and 79 genes.
The model file names no subsystems; reactions are grouped by the subsystem or pathway that their identifiers have in BiGG, VMH, KEGG or MetaCyc, so a group may be only a fragment of its pathway.

1. ATP diphosphohydrolase diphosphate forming, EC 3.6.1.8
   ATP + H2O → 2 H+ + Diphosphate + AMP  (cytosol)
   Genes: Lelliottia_amnigena_S16_bc16__testmultiplegenomes.RAST.CDS.3428 or Lelliottia_amnigena_S16_bc16__testmultiplegenomes.RAST.CDS.881

2. ATP diphosphate lyase cyclizing 3 5 cyclic AMP forming, EC 4.6.1.1
   ATP → H+ + Diphosphate + CAMP  (cytosol)
   Genes: Lelliottia_amnigena_S16_bc16__testmultiplegenomes.RAST.CDS.2587

3. adenosine 3 5 phosphate 5 nucleotidohydrolase, EC 3.1.4.17, 3.1.4.53
   H2O + CAMP ⇌ H+ + AMP  (cytosol)
   Genes: Lelliottia_amnigena_S16_bc16__testmultiplegenomes.RAST.CDS.3158

4. P1 P4 bis5 adenosyl tetraphosphate nucleotidebisphosphohydrolase, EC 3.6.1.41
   H2O + P1,P4-Bis(5'-adenosyl) tetraphosphate → 2 ADP  (cytosol)
   Genes: Lelliottia_amnigena_S16_bc16__testmultiplegenomes.RAST.CDS.1720

5. ATP AMP phosphotransferase, EC 2.7.4.3
   ATP + H+ + AMP ⇌ 2 ADP  (cytosol)
   Genes: Lelliottia_amnigena_S16_bc16__testmultiplegenomes.RAST.CDS.1373

6. Urea amidohydrolase, EC 3.5.1.5
   H2O + 2 H+ + Urea → CO2 + 2 Ammonium  (cytosol)
   Genes: (Lelliottia_amnigena_S16_bc16__testmultiplegenomes.RAST.CDS.3130 and Lelliottia_amnigena_S16_bc16__testmultiplegenomes.RAST.CDS.3137 and (Lelliottia_amnigena_S16_bc16__testmultiplegenomes.RAST.CDS.3133 or Lelliottia_amnigena_S16_bc16__testmultiplegenomes.RAST.CDS.3132) and Lelliottia_amnigena_S16_bc16__testmultiplegenomes.RAST.CDS.3131) or (Lelliottia_amnigena_S16_bc16__testmultiplegenomes.RAST.CDS.3136 and Lelliottia_amnigena_S16_bc16__testmultiplegenomes.RAST.CDS.3135 and Lelliottia_amnigena_S16_bc16__testmultiplegenomes.RAST.CDS.3134)

7. ATP carbamate phosphotransferase, EC 2.7.2.2
   ATP + CO2 + Ammonium ⇌ 2 H+ + ADP + Carbamoyl phosphate  (cytosol)
   Genes: Lelliottia_amnigena_S16_bc16__testmultiplegenomes.RAST.CDS.1885

8. AMP phosphoribohydrolase, EC 3.2.2.4
   H2O + AMP ⇌ Adenine + Alpha-D-Ribose 5-phosphate  (cytosol)
   Genes: Lelliottia_amnigena_S16_bc16__testmultiplegenomes.RAST.CDS.4203 or Lelliottia_amnigena_S16_bc16__testmultiplegenomes.RAST.CDS.4202

9. AMP diphosphate phospho D ribosyltransferase, EC 2.4.2.7, 2.4.2.8
   Adenine + 5-Phospho-alpha-D-ribose 1-diphosphate → H+ + Diphosphate + AMP  (cytosol)
   Genes: Lelliottia_amnigena_S16_bc16__testmultiplegenomes.RAST.CDS.1378

10. Adenosine phosphate alpha D ribosyltransferase, EC 2.4.2.1
   Phosphate + Adenosine ⇌ Adenine + Alpha-D-Ribose 1-phosphate  (cytosol)
   Genes: Lelliottia_amnigena_S16_bc16__testmultiplegenomes.RAST.CDS.1775

11. Deoxyadenosine orthophosphate ribosyltransferase, EC 2.4.2.1
   Phosphate + Deoxyadenosine ⇌ Adenine + 2-Deoxy-D-ribose 1-phosphate  (cytosol)
   Genes: Lelliottia_amnigena_S16_bc16__testmultiplegenomes.RAST.CDS.1775

12. Deoxyguanosine orthophosphate ribosyltransferase, EC 2.4.2.1, 2.4.2.4
   Phosphate + Deoxyguanosine ⇌ Guanine + 2-Deoxy-D-ribose 1-phosphate  (cytosol)
   Genes: Lelliottia_amnigena_S16_bc16__testmultiplegenomes.RAST.CDS.1775

13. Deoxyinosine orthophosphate ribosyltransferase, EC 2.4.2.1, 2.4.2.4
   Phosphate + Deoxyinosine ⇌ Hypoxanthine + 2-Deoxy-D-ribose 1-phosphate  (cytosol)
   Genes: Lelliottia_amnigena_S16_bc16__testmultiplegenomes.RAST.CDS.1775

14. IMP diphosphate phospho D ribosyltransferase, EC 2.4.2.8
   5-Phospho-alpha-D-ribose 1-diphosphate + Hypoxanthine → H+ + Diphosphate + IMP  (cytosol)
   Genes: Lelliottia_amnigena_S16_bc16__testmultiplegenomes.RAST.CDS.1636

15. Inosine 5 monophosphate phosphohydrolase, EC 3.1.3.5, 3.1.3.99
   H2O + IMP → Phosphate + Inosine  (cytosol)
   Genes: Lelliottia_amnigena_S16_bc16__testmultiplegenomes.RAST.CDS.3450 or (Lelliottia_amnigena_S16_bc16__testmultiplegenomes.RAST.CDS.1368 or Lelliottia_amnigena_S16_bc16__testmultiplegenomes.RAST.CDS.904 or Lelliottia_amnigena_S16_bc16__testmultiplegenomes.RAST.CDS.905) or (Lelliottia_amnigena_S16_bc16__testmultiplegenomes.RAST.CDS.2565 or Lelliottia_amnigena_S16_bc16__testmultiplegenomes.RAST.CDS.3757 or Lelliottia_amnigena_S16_bc16__testmultiplegenomes.RAST.CDS.3758 or Lelliottia_amnigena_S16_bc16__testmultiplegenomes.RAST.CDS.3450)

16. ATP inosine 5 phosphotransferase, EC 2.7.1.73
   ATP + Inosine → H+ + ADP + IMP  (cytosol)
   Genes: Lelliottia_amnigena_S16_bc16__testmultiplegenomes.RAST.CDS.1371

17. IMP 1 2 hydrolase decyclizing, EC 2.1.2.3, 3.5.4.10
   H2O + IMP ⇌ 5-Formamido-1-(5-phospho-D-ribosyl)imidazole-4-carboxamide  (cytosol)
   Genes: Lelliottia_amnigena_S16_bc16__testmultiplegenomes.RAST.CDS.2139

18. 10 Formyltetrahydrofolate 5 phosphoribosyl 5 amino 4 imidazolecarboxamide formyltransferase, EC 2.1.2.3
   10-Formyltetrahydrofolate + 5-Amino-1-(5-Phospho-D-ribosyl)imidazole-4-carboxamide ⇌ 5,6,7,8-Tetrahydrofolate + 5-Formamido-1-(5-phospho-D-ribosyl)imidazole-4-carboxamide  (cytosol)
   Genes: Lelliottia_amnigena_S16_bc16__testmultiplegenomes.RAST.CDS.2139

19. 10 Formyltetrahydrofolate 5 phosphoribosylglycinamide formyltransferase, EC 2.1.2.2
   10-Formyltetrahydrofolate + N1-(5-Phospho-D-ribosyl)glycinamide ⇌ H+ + 5,6,7,8-Tetrahydrofolate + N2-Formyl-N1-(5-phospho-D-ribosyl)glycinamide  (cytosol)
   Genes: Lelliottia_amnigena_S16_bc16__testmultiplegenomes.RAST.CDS.3760

20. 5 Phosphoribosylformylglycinamide L glutamine amido ligase ADP forming, EC 6.3.5.3
   ATP + H2O + L-Glutamine + N2-Formyl-N1-(5-phospho-D-ribosyl)glycinamide → H+ + ADP + Phosphate + L-Glutamate + 2-(Formamido)-N1-(5-phospho-D-ribosyl)acetamidine  (cytosol)
   Genes: Lelliottia_amnigena_S16_bc16__testmultiplegenomes.RAST.CDS.3704 and Lelliottia_amnigena_S16_bc16__testmultiplegenomes.RAST.CDS.3704

21. 2 Formamido N1 5 phosphoribosylacetamidine cyclo ligase ADP forming, EC 6.3.3.1
   ATP + 2-(Formamido)-N1-(5-phospho-D-ribosyl)acetamidine → H+ + ADP + Phosphate + 5-amino-1-(5-phospho-D-ribosyl)imidazole  (cytosol)
   Genes: Lelliottia_amnigena_S16_bc16__testmultiplegenomes.RAST.CDS.3761

22. 5 amino 1 5 phospho D ribosylimidazole carbon dioxide ligase ADP forming, EC 6.3.4.18
   ATP + Bicarbonate + 5-amino-1-(5-phospho-D-ribosyl)imidazole → H+ + ADP + Phosphate + 5-phosphoribosyl-5-carboxyaminoimidazole  (cytosol)
   Genes: Lelliottia_amnigena_S16_bc16__testmultiplegenomes.RAST.CDS.1350

23. 5 carboxyamino 1 5 phospho D ribosylimidazole carboxymutase, EC 5.4.99.18
   5-phosphoribosyl-5-carboxyaminoimidazole ⇌ 5-amino-1-(5-phospho-D-ribosyl)imidazole-4-carboxylate  (cytosol)
   Genes: Lelliottia_amnigena_S16_bc16__testmultiplegenomes.RAST.CDS.1349

24. 1 5 Phosphoribosyl 5 amino 4 carboxyimidazole L aspartate ligase ADP forming, EC 6.3.2.6
   ATP + L-Aspartate + 5-amino-1-(5-phospho-D-ribosyl)imidazole-4-carboxylate → H+ + ADP + Phosphate + (S)-2-[5-Amino-1-(5-phospho-D-ribosyl)imidazole-4-carboxamido]succinate  (cytosol)
   Genes: Lelliottia_amnigena_S16_bc16__testmultiplegenomes.RAST.CDS.3777

25. 1 5 Phosphoribosyl 5 amino 4 N succinocarboxamide imidazole AMP lyase, EC 4.3.2.2
   (S)-2-[5-Amino-1-(5-phospho-D-ribosyl)imidazole-4-carboxamido]succinate ⇌ H+ + Fumarate + 5-Amino-1-(5-Phospho-D-ribosyl)imidazole-4-carboxamide  (cytosol)
   Genes: Lelliottia_amnigena_S16_bc16__testmultiplegenomes.RAST.CDS.626

26. 1 5 Phosphoribosyl 5 amino 4 imidazolecarboxamide pyrophosphate phosphoribosyltransferase, EC 2.4.2.7
   H+ + Diphosphate + 5-Amino-1-(5-Phospho-D-ribosyl)imidazole-4-carboxamide ⇌ 5-Phospho-alpha-D-ribose 1-diphosphate + 5a4icamide  (cytosol)
   Genes: Lelliottia_amnigena_S16_bc16__testmultiplegenomes.RAST.CDS.1378

27. 5 phosphoribosylamine diphosphate phospho alpha D ribosyltransferase glutamate amidating, EC 2.4.2.14
   H2O + L-Glutamine + 5-Phospho-alpha-D-ribose 1-diphosphate → H+ + Diphosphate + L-Glutamate + 5-Phospho-beta-D-ribosylamine  (cytosol)
   Genes: Lelliottia_amnigena_S16_bc16__testmultiplegenomes.RAST.CDS.3888 or Lelliottia_amnigena_S16_bc16__testmultiplegenomes.RAST.CDS.3887

28. 5 Phospho D ribosylamine glycine ligase ADP forming, EC 6.3.4.13
   ATP + Glycine + 5-Phospho-beta-D-ribosylamine → H+ + ADP + Phosphate + N1-(5-Phospho-D-ribosyl)glycinamide  (cytosol)
   Genes: Lelliottia_amnigena_S16_bc16__testmultiplegenomes.RAST.CDS.2141 or Lelliottia_amnigena_S16_bc16__testmultiplegenomes.RAST.CDS.2140

29. GMP diphosphate 5 phospho alpha D ribosyltransferase, EC 2.4.2.22, 2.4.2.7, 2.4.2.8
   5-Phospho-alpha-D-ribose 1-diphosphate + Guanine → H+ + Diphosphate + GMP  (cytosol)
   Genes: Lelliottia_amnigena_S16_bc16__testmultiplegenomes.RAST.CDS.1636 or Lelliottia_amnigena_S16_bc16__testmultiplegenomes.RAST.CDS.1539

30. ATP GMP phosphotransferase, EC 2.7.4.8
   ATP + H+ + GMP ⇌ ADP + GDP  (cytosol)
   Genes: Lelliottia_amnigena_S16_bc16__testmultiplegenomes.RAST.CDS.2283

31. inosine 5 phosphate NADP plus oxidoreductase aminating, EC 1.6.6.8, 1.7.1.7
   2 H+ + Nicotinamide adenine dinucleotide phosphate - reduced + GMP → Ammonium + Nicotinamide adenine dinucleotide phosphate + IMP  (cytosol)
   Genes: Lelliottia_amnigena_S16_bc16__testmultiplegenomes.RAST.CDS.1665

32. IMP NAD plus oxidoreductase, EC 1.1.1.205
   H2O + Nicotinamide adenine dinucleotide + IMP ⇌ H+ + Nicotinamide adenine dinucleotide - reduced + Xanthosine 5'-phosphate  (cytosol)
   Genes: Lelliottia_amnigena_S16_bc16__testmultiplegenomes.RAST.CDS.3746

33. Xanthosine 5 phosphate L glutamine amido ligase AMP forming, EC 6.3.5.2
   ATP + H2O + L-Glutamine + Xanthosine 5'-phosphate → 3 H+ + Diphosphate + AMP + L-Glutamate + GMP  (cytosol)
   Genes: Lelliottia_amnigena_S16_bc16__testmultiplegenomes.RAST.CDS.3747 or Lelliottia_amnigena_S16_bc16__testmultiplegenomes.RAST.CDS.3747

34. Guanosine 5 monophosphate phosphohydrolase, EC 3.1.3.5
   H2O + GMP → Phosphate + Guanosine  (cytosol)
   Genes: Lelliottia_amnigena_S16_bc16__testmultiplegenomes.RAST.CDS.3450 or (Lelliottia_amnigena_S16_bc16__testmultiplegenomes.RAST.CDS.1368 or Lelliottia_amnigena_S16_bc16__testmultiplegenomes.RAST.CDS.904 or Lelliottia_amnigena_S16_bc16__testmultiplegenomes.RAST.CDS.905) or (Lelliottia_amnigena_S16_bc16__testmultiplegenomes.RAST.CDS.2565 or Lelliottia_amnigena_S16_bc16__testmultiplegenomes.RAST.CDS.3757 or Lelliottia_amnigena_S16_bc16__testmultiplegenomes.RAST.CDS.3450 or Lelliottia_amnigena_S16_bc16__testmultiplegenomes.RAST.CDS.3758)

35. ATP guanosine 5 phosphotransferase, EC 2.7.1.73
   ATP + Guanosine → H+ + ADP + GMP  (cytosol)
   Genes: Lelliottia_amnigena_S16_bc16__testmultiplegenomes.RAST.CDS.1371

36. guanosine phosphate alpha D ribosyltransferase, EC 2.4.2.1, 2.4.2.15
   Phosphate + Guanosine ⇌ Alpha-D-Ribose 1-phosphate + Guanine  (cytosol)
   Genes: Lelliottia_amnigena_S16_bc16__testmultiplegenomes.RAST.CDS.1775

37. Guanine aminohydrolase, EC 3.5.4.3
   H2O + H+ + Guanine → Ammonium + Xanthine  (cytosol)
   Genes: Lelliottia_amnigena_S16_bc16__testmultiplegenomes.RAST.CDS.2675

38. XMP pyrophosphate phosphoribosyltransferase, EC 2.4.2.22, 2.4.2.8
   5-Phospho-alpha-D-ribose 1-diphosphate + Xanthine → H+ + Diphosphate + Xanthosine 5'-phosphate  (cytosol)
   Genes: Lelliottia_amnigena_S16_bc16__testmultiplegenomes.RAST.CDS.1539

39. Xanthosine 5 phosphate phosphohydrolase, EC 3.1.3.5
   H2O + Xanthosine 5'-phosphate → Phosphate + Xanthosine  (cytosol)
   Genes: Lelliottia_amnigena_S16_bc16__testmultiplegenomes.RAST.CDS.3450 or (Lelliottia_amnigena_S16_bc16__testmultiplegenomes.RAST.CDS.905 or Lelliottia_amnigena_S16_bc16__testmultiplegenomes.RAST.CDS.1368 or Lelliottia_amnigena_S16_bc16__testmultiplegenomes.RAST.CDS.904) or (Lelliottia_amnigena_S16_bc16__testmultiplegenomes.RAST.CDS.2565 or Lelliottia_amnigena_S16_bc16__testmultiplegenomes.RAST.CDS.3758 or Lelliottia_amnigena_S16_bc16__testmultiplegenomes.RAST.CDS.3450 or Lelliottia_amnigena_S16_bc16__testmultiplegenomes.RAST.CDS.3757)

40. Xanthosine orthophosphate ribosyltransferase, EC 2.4.2.-, 2.4.2.1
   Phosphate + Xanthosine ⇌ Alpha-D-Ribose 1-phosphate + Xanthine  (cytosol)
   Genes: Lelliottia_amnigena_S16_bc16__testmultiplegenomes.RAST.CDS.1775

41. inosine phosphate alpha D ribosyltransferase, EC 2.4.2.1, 2.4.2.15
   Phosphate + Inosine ⇌ Alpha-D-Ribose 1-phosphate + Hypoxanthine  (cytosol)
   Genes: Lelliottia_amnigena_S16_bc16__testmultiplegenomes.RAST.CDS.1775

42. IMP L aspartate ligase GDP forming, EC 6.3.4.4
   GTP + L-Aspartate + IMP → 2 H+ + Phosphate + GDP + N6-(1,2-Dicarboxyethyl)-AMP  (cytosol)
   Genes: Lelliottia_amnigena_S16_bc16__testmultiplegenomes.RAST.CDS.1984 or Lelliottia_amnigena_S16_bc16__testmultiplegenomes.RAST.CDS.1985

43. N6 1 2 dicarboxyethylAMP AMP lyase fumarate forming, EC 4.3.2.2
   N6-(1,2-Dicarboxyethyl)-AMP ⇌ AMP + Fumarate  (cytosol)
   Genes: Lelliottia_amnigena_S16_bc16__testmultiplegenomes.RAST.CDS.626 or Lelliottia_amnigena_S16_bc16__testmultiplegenomes.RAST.CDS.626

44. Adenosine 5 monophosphate phosphohydrolase, EC 3.1.3.5
   H2O + AMP → Phosphate + Adenosine  (cytosol)
   Genes: (Lelliottia_amnigena_S16_bc16__testmultiplegenomes.RAST.CDS.1136 or Lelliottia_amnigena_S16_bc16__testmultiplegenomes.RAST.CDS.1137) or Lelliottia_amnigena_S16_bc16__testmultiplegenomes.RAST.CDS.2785 or Lelliottia_amnigena_S16_bc16__testmultiplegenomes.RAST.CDS.3450 or (Lelliottia_amnigena_S16_bc16__testmultiplegenomes.RAST.CDS.904 or Lelliottia_amnigena_S16_bc16__testmultiplegenomes.RAST.CDS.1368 or Lelliottia_amnigena_S16_bc16__testmultiplegenomes.RAST.CDS.905)

45. Adenosine aminohydrolase, EC 3.5.4.4
   H2O + H+ + Adenosine → Ammonium + Inosine  (cytosol)
   Genes: Lelliottia_amnigena_S16_bc16__testmultiplegenomes.RAST.CDS.379

46. GDP phosphohydrolase, EC 3.6.1.42, 3.6.1.5, 3.6.1.6
   H2O + GDP → 2 H+ + Phosphate + GMP  (cytosol)
   Genes: Lelliottia_amnigena_S16_bc16__testmultiplegenomes.RAST.CDS.2251

47. ATP GDP phosphotransferase, EC 2.7.4.6
   ATP + GDP ⇌ ADP + GTP  (cytosol)
   Genes: Lelliottia_amnigena_S16_bc16__testmultiplegenomes.RAST.CDS.3735

48. GTP phosphohydrolase, EC 3.6.1.15, 3.6.1.5, 3.6.5.1
   H2O + GTP → H+ + Phosphate + GDP  (cytosol)
   Genes: Lelliottia_amnigena_S16_bc16__testmultiplegenomes.RAST.CDS.1999

49. GTP diphosphohydrolase diphosphate forming, EC 3.6.1.19, 3.6.1.8
   H2O + GTP → 2 H+ + Diphosphate + GMP  (cytosol)
   Genes: Lelliottia_amnigena_S16_bc16__testmultiplegenomes.RAST.CDS.3428

50. ATP GTP 3 diphosphotransferase, EC 2.7.6.5
   ATP + GTP → 2 H+ + AMP + Guanosine 3'-diphosphate 5'-triphosphate  (cytosol)
   Genes: (Lelliottia_amnigena_S16_bc16__testmultiplegenomes.RAST.CDS.3426 or Lelliottia_amnigena_S16_bc16__testmultiplegenomes.RAST.CDS.3427) or (Lelliottia_amnigena_S16_bc16__testmultiplegenomes.RAST.CDS.2285 or Lelliottia_amnigena_S16_bc16__testmultiplegenomes.RAST.CDS.2286)

51. guanosine 3 diphosphate 5 triphosphate 5 phosphohydrolase, EC 3.6.1.11, 3.6.1.40
   H2O + Guanosine 3'-diphosphate 5'-triphosphate → H+ + Phosphate + Guanosine 3',5'-bis(diphosphate)  (cytosol)
   Genes: Lelliottia_amnigena_S16_bc16__testmultiplegenomes.RAST.CDS.2565

52. guanosine 3 5 bisdiphosphate 3 diphosphohydrolase, EC 3.1.7.2
   H2O + Guanosine 3',5'-bis(diphosphate) → Diphosphate + GDP  (cytosol)
   Genes: Lelliottia_amnigena_S16_bc16__testmultiplegenomes.RAST.CDS.2286 or Lelliottia_amnigena_S16_bc16__testmultiplegenomes.RAST.CDS.2285

53. GTP pyruvate 2 O phosphotransferase, EC 2.7.1.40
   Pyruvate + GTP → H+ + Phosphoenolpyruvate + GDP  (cytosol)
   Genes: Lelliottia_amnigena_S16_bc16__testmultiplegenomes.RAST.CDS.4455 or Lelliottia_amnigena_S16_bc16__testmultiplegenomes.RAST.CDS.452

54. dATP pyruvate 2 O phosphotransferase, EC 2.7.1.40
   Pyruvate + DATP ⇌ H+ + Phosphoenolpyruvate + DADP  (cytosol)
   Genes: Lelliottia_amnigena_S16_bc16__testmultiplegenomes.RAST.CDS.4455 or Lelliottia_amnigena_S16_bc16__testmultiplegenomes.RAST.CDS.452

55. ATP dADP phosphotransferase, EC 2.7.4.6
   ATP + DADP ⇌ ADP + DATP  (cytosol)
   Genes: Lelliottia_amnigena_S16_bc16__testmultiplegenomes.RAST.CDS.3735

56. ATP dAMP phosphotransferase, EC 2.7.4.11, 2.7.4.3
   ATP + H+ + DAMP ⇌ ADP + DADP  (cytosol)
   Genes: Lelliottia_amnigena_S16_bc16__testmultiplegenomes.RAST.CDS.1373

57. dGTP pyruvate 2 O phosphotransferase, EC 2.7.1.40
   Pyruvate + DGTP ⇌ H+ + Phosphoenolpyruvate + DGDP  (cytosol)
   Genes: Lelliottia_amnigena_S16_bc16__testmultiplegenomes.RAST.CDS.4455 or Lelliottia_amnigena_S16_bc16__testmultiplegenomes.RAST.CDS.452

58. ATP dGDP phosphotransferase, EC 2.7.4.6
   ATP + DGDP ⇌ ADP + DGTP  (cytosol)
   Genes: Lelliottia_amnigena_S16_bc16__testmultiplegenomes.RAST.CDS.3735

59. 2 Deoxyguanosine 5 triphosphate diphosphohydrolase, EC 3.6.1.-, 3.6.1.19
   H2O + DGTP → 2 H+ + Diphosphate + DGMP  (cytosol)
   Genes: Lelliottia_amnigena_S16_bc16__testmultiplegenomes.RAST.CDS.3428

60. 2 Deoxyguanosine 5 monophosphate phosphohydrolase, EC 3.1.3.5
   H2O + DGMP → Phosphate + Deoxyguanosine  (cytosol)
   Genes: (Lelliottia_amnigena_S16_bc16__testmultiplegenomes.RAST.CDS.2565 or Lelliottia_amnigena_S16_bc16__testmultiplegenomes.RAST.CDS.3757 or Lelliottia_amnigena_S16_bc16__testmultiplegenomes.RAST.CDS.3758 or Lelliottia_amnigena_S16_bc16__testmultiplegenomes.RAST.CDS.3450) or Lelliottia_amnigena_S16_bc16__testmultiplegenomes.RAST.CDS.3450 or (Lelliottia_amnigena_S16_bc16__testmultiplegenomes.RAST.CDS.1368 or Lelliottia_amnigena_S16_bc16__testmultiplegenomes.RAST.CDS.904 or Lelliottia_amnigena_S16_bc16__testmultiplegenomes.RAST.CDS.905)

61. dGTP triphosphohydrolase, EC 3.1.5.1
   H2O + DGTP ⇌ Inorganic triphosphate + Deoxyguanosine  (cytosol)
   Genes: Lelliottia_amnigena_S16_bc16__testmultiplegenomes.RAST.CDS.1607

62. ATP dGMP phosphotransferase, EC 2.7.4.12, 2.7.4.8
   ATP + H+ + DGMP ⇌ ADP + DGDP  (cytosol)
   Genes: Lelliottia_amnigena_S16_bc16__testmultiplegenomes.RAST.CDS.2283

63. ATP sulfate adenylyltransferase, EC 2.7.7.4
   ATP + Sulfate ⇌ Diphosphate + Adenosine 5'-phosphosulfate  (cytosol)
   Genes: Lelliottia_amnigena_S16_bc16__testmultiplegenomes.RAST.CDS.3441 or Lelliottia_amnigena_S16_bc16__testmultiplegenomes.RAST.CDS.3442

64. ATP adenylylsulfate 3 phosphotransferase, EC 2.7.1.25
   ATP + Adenosine 5'-phosphosulfate → H+ + ADP + 3'-Phosphoadenylyl sulfate  (cytosol)
   Genes: Lelliottia_amnigena_S16_bc16__testmultiplegenomes.RAST.CDS.3443

65. ADP ribose ribophosphohydrolase, EC 3.6.1.-, 3.6.1.13, 3.6.1.21
   H2O + ADPribose → 2 H+ + AMP + Alpha-D-Ribose 5-phosphate  (cytosol)
   Genes: Lelliottia_amnigena_S16_bc16__testmultiplegenomes.RAST.CDS.3156

66. 2 Deoxyadenosine 5 monophosphate phosphohydrolase, EC 3.1.3.5
   H2O + DAMP → Phosphate + Deoxyadenosine  (cytosol)
   Genes: (Lelliottia_amnigena_S16_bc16__testmultiplegenomes.RAST.CDS.904 or Lelliottia_amnigena_S16_bc16__testmultiplegenomes.RAST.CDS.1368 or Lelliottia_amnigena_S16_bc16__testmultiplegenomes.RAST.CDS.905) or Lelliottia_amnigena_S16_bc16__testmultiplegenomes.RAST.CDS.3450 or (Lelliottia_amnigena_S16_bc16__testmultiplegenomes.RAST.CDS.3450 or Lelliottia_amnigena_S16_bc16__testmultiplegenomes.RAST.CDS.3758 or Lelliottia_amnigena_S16_bc16__testmultiplegenomes.RAST.CDS.3757 or Lelliottia_amnigena_S16_bc16__testmultiplegenomes.RAST.CDS.2565)

67. Deoxyadenosine aminohydrolase, EC 3.5.4.4
   H2O + H+ + Deoxyadenosine → Ammonium + Deoxyinosine  (cytosol)
   Genes: Lelliottia_amnigena_S16_bc16__testmultiplegenomes.RAST.CDS.379

68. XTP pyrophosphohydrolase, EC 3.6.1.-, 3.6.1.19, 3.6.1.66
   H2O + XTP → 2 H+ + Diphosphate + Xanthosine 5'-phosphate  (cytosol)
   Genes: Lelliottia_amnigena_S16_bc16__testmultiplegenomes.RAST.CDS.3282

69. ATP dIDP phosphotransferase, EC 2.7.4.6
   ATP + DIDP; 2'-deoxyinosine-5'-diphosphate(3-) ⇌ ADP + DITP(4-)  (cytosol)
   Genes: Lelliottia_amnigena_S16_bc16__testmultiplegenomes.RAST.CDS.3735

70. 2 Deoxyinosine 5 triphosphate pyrophosphohydrolase, EC 3.6.1.-, 3.6.1.19
   H2O + DITP(4-) → 2 H+ + Diphosphate + DIMP C10H12N4O7P  (cytosol)
   Genes: Lelliottia_amnigena_S16_bc16__testmultiplegenomes.RAST.CDS.3282

71. 2 3 Cyclic AMP 3 nucleotidohydrolase, EC 3.1.4.16
   H2O + 2',3'-Cyclic AMP → H+ + 3 AMP  (cytosol)
   Genes: Lelliottia_amnigena_S16_bc16__testmultiplegenomes.RAST.CDS.1951

72. 2 3 Cyclic GMP 3 nucleotidohydrolase, EC 3.1.4.16
   H2O + 2',3'-Cyclic GMP → H+ + Guanosine 3 phosphate  (cytosol)
   Genes: Lelliottia_amnigena_S16_bc16__testmultiplegenomes.RAST.CDS.1951

73. 5 hydroxyisourate amidohydrolase, EC 3.5.2.17
   H2O + 5-Hydroxyisourate → H+ + 5hxudidzcba  (cytosol)
   Genes: Lelliottia_amnigena_S16_bc16__testmultiplegenomes.RAST.CDS.2320

74. R06605
   5hxudidzcba → CO2 + alltn_R  (cytosol)
   Genes: unknown gene

75. 2 Deoxyadenosine 5 diphosphate oxidized thioredoxin 2 oxidoreductase, EC 1.17.4.1
   ADP + Reduced thioredoxin → H2O + DADP + Oxidized thioredoxin  (cytosol)
   Genes: (Lelliottia_amnigena_S16_bc16__testmultiplegenomes.RAST.CDS.3516 and Lelliottia_amnigena_S16_bc16__testmultiplegenomes.RAST.CDS.3517 and Lelliottia_amnigena_S16_bc16__testmultiplegenomes.RAST.CDS.3518) or (Lelliottia_amnigena_S16_bc16__testmultiplegenomes.RAST.CDS.3960 or Lelliottia_amnigena_S16_bc16__testmultiplegenomes.RAST.CDS.3961) or (Lelliottia_amnigena_S16_bc16__testmultiplegenomes.RAST.CDS.3963 or Lelliottia_amnigena_S16_bc16__testmultiplegenomes.RAST.CDS.3962)

76. 2 Deoxyadenosine 5 triphosphate oxydized thioredoxin 2 oxidoreductase, EC 1.17.4.2
   ATP + Reduced thioredoxin → H2O + DATP + Oxidized thioredoxin  (cytosol)
   Genes: Lelliottia_amnigena_S16_bc16__testmultiplegenomes.RAST.CDS.1901

77. 2 Deoxyguanosine 5 diphosphate oxidized thioredoxin 2 oxidoreductase, EC 1.17.4.1
   GDP + Reduced thioredoxin → H2O + DGDP + Oxidized thioredoxin  (cytosol)
   Genes: (Lelliottia_amnigena_S16_bc16__testmultiplegenomes.RAST.CDS.3518 and Lelliottia_amnigena_S16_bc16__testmultiplegenomes.RAST.CDS.3516 and Lelliottia_amnigena_S16_bc16__testmultiplegenomes.RAST.CDS.3517) or Lelliottia_amnigena_S16_bc16__testmultiplegenomes.RAST.CDS.2567 or (Lelliottia_amnigena_S16_bc16__testmultiplegenomes.RAST.CDS.3960 or Lelliottia_amnigena_S16_bc16__testmultiplegenomes.RAST.CDS.3961) or (Lelliottia_amnigena_S16_bc16__testmultiplegenomes.RAST.CDS.3962 or Lelliottia_amnigena_S16_bc16__testmultiplegenomes.RAST.CDS.3963)

78. 2 Deoxyguanosine 5 triphosphate oxydized thioredoxin 2 oxidoreductase, EC 1.17.4.2
   GTP + Reduced thioredoxin → H2O + DGTP + Oxidized thioredoxin  (cytosol)
   Genes: Lelliottia_amnigena_S16_bc16__testmultiplegenomes.RAST.CDS.1901

79. ITP phosphohydrolase, EC 3.6.1.-, 3.6.1.15, 3.6.1.5
   H2O + ITP → H+ + Phosphate + IDP  (cytosol)
   Genes: Lelliottia_amnigena_S16_bc16__testmultiplegenomes.RAST.CDS.1764

80. ATP IDP phosphotransferase, EC 2.7.4.6
   ATP + IDP ⇌ ADP + ITP  (cytosol)
   Genes: Lelliottia_amnigena_S16_bc16__testmultiplegenomes.RAST.CDS.3735

81. Inosine 5 triphosphate pyrophosphohydrolase, EC 3.6.1.-, 3.6.1.19, 3.6.1.8
   H2O + ITP → 2 H+ + Diphosphate + IMP  (cytosol)
   Genes: Lelliottia_amnigena_S16_bc16__testmultiplegenomes.RAST.CDS.3282

Genes: Lelliottia_amnigena_S16_bc16__testmultiplegenomes.RAST.CDS.3428, Lelliottia_amnigena_S16_bc16__testmultiplegenomes.RAST.CDS.881, Lelliottia_amnigena_S16_bc16__testmultiplegenomes.RAST.CDS.2587, Lelliottia_amnigena_S16_bc16__testmultiplegenomes.RAST.CDS.1720, Lelliottia_amnigena_S16_bc16__testmultiplegenomes.RAST.CDS.1373, Lelliottia_amnigena_S16_bc16__testmultiplegenomes.RAST.CDS.3130, Lelliottia_amnigena_S16_bc16__testmultiplegenomes.RAST.CDS.3137, Lelliottia_amnigena_S16_bc16__testmultiplegenomes.RAST.CDS.3133, Lelliottia_amnigena_S16_bc16__testmultiplegenomes.RAST.CDS.3132, Lelliottia_amnigena_S16_bc16__testmultiplegenomes.RAST.CDS.3131, Lelliottia_amnigena_S16_bc16__testmultiplegenomes.RAST.CDS.3136, Lelliottia_amnigena_S16_bc16__testmultiplegenomes.RAST.CDS.3135, Lelliottia_amnigena_S16_bc16__testmultiplegenomes.RAST.CDS.3134, Lelliottia_amnigena_S16_bc16__testmultiplegenomes.RAST.CDS.1885, Lelliottia_amnigena_S16_bc16__testmultiplegenomes.RAST.CDS.4203, Lelliottia_amnigena_S16_bc16__testmultiplegenomes.RAST.CDS.4202, Lelliottia_amnigena_S16_bc16__testmultiplegenomes.RAST.CDS.1136, Lelliottia_amnigena_S16_bc16__testmultiplegenomes.RAST.CDS.1137, Lelliottia_amnigena_S16_bc16__testmultiplegenomes.RAST.CDS.2785, Lelliottia_amnigena_S16_bc16__testmultiplegenomes.RAST.CDS.3450, Lelliottia_amnigena_S16_bc16__testmultiplegenomes.RAST.CDS.904, Lelliottia_amnigena_S16_bc16__testmultiplegenomes.RAST.CDS.1368, Lelliottia_amnigena_S16_bc16__testmultiplegenomes.RAST.CDS.905, Lelliottia_amnigena_S16_bc16__testmultiplegenomes.RAST.CDS.1378, Lelliottia_amnigena_S16_bc16__testmultiplegenomes.RAST.CDS.3158, Lelliottia_amnigena_S16_bc16__testmultiplegenomes.RAST.CDS.2251, Lelliottia_amnigena_S16_bc16__testmultiplegenomes.RAST.CDS.3735, Lelliottia_amnigena_S16_bc16__testmultiplegenomes.RAST.CDS.2283, Lelliottia_amnigena_S16_bc16__testmultiplegenomes.RAST.CDS.1999, Lelliottia_amnigena_S16_bc16__testmultiplegenomes.RAST.CDS.2286, Lelliottia_amnigena_S16_bc16__testmultiplegenomes.RAST.CDS.2285, Lelliottia_amnigena_S16_bc16__testmultiplegenomes.RAST.CDS.3426, Lelliottia_amnigena_S16_bc16__testmultiplegenomes.RAST.CDS.3427, Lelliottia_amnigena_S16_bc16__testmultiplegenomes.RAST.CDS.4455, Lelliottia_amnigena_S16_bc16__testmultiplegenomes.RAST.CDS.452, Lelliottia_amnigena_S16_bc16__testmultiplegenomes.RAST.CDS.3443, Lelliottia_amnigena_S16_bc16__testmultiplegenomes.RAST.CDS.3441, Lelliottia_amnigena_S16_bc16__testmultiplegenomes.RAST.CDS.3442, Lelliottia_amnigena_S16_bc16__testmultiplegenomes.RAST.CDS.1764, Lelliottia_amnigena_S16_bc16__testmultiplegenomes.RAST.CDS.3282, Lelliottia_amnigena_S16_bc16__testmultiplegenomes.RAST.CDS.3156, Lelliottia_amnigena_S16_bc16__testmultiplegenomes.RAST.CDS.3888, Lelliottia_amnigena_S16_bc16__testmultiplegenomes.RAST.CDS.3887, Lelliottia_amnigena_S16_bc16__testmultiplegenomes.RAST.CDS.626, Lelliottia_amnigena_S16_bc16__testmultiplegenomes.RAST.CDS.2565, Lelliottia_amnigena_S16_bc16__testmultiplegenomes.RAST.CDS.3757, Lelliottia_amnigena_S16_bc16__testmultiplegenomes.RAST.CDS.3758, Lelliottia_amnigena_S16_bc16__testmultiplegenomes.RAST.CDS.2139, Lelliottia_amnigena_S16_bc16__testmultiplegenomes.RAST.CDS.3746, Lelliottia_amnigena_S16_bc16__testmultiplegenomes.RAST.CDS.1371, Lelliottia_amnigena_S16_bc16__testmultiplegenomes.RAST.CDS.1636, Lelliottia_amnigena_S16_bc16__testmultiplegenomes.RAST.CDS.1665, Lelliottia_amnigena_S16_bc16__testmultiplegenomes.RAST.CDS.1984, Lelliottia_amnigena_S16_bc16__testmultiplegenomes.RAST.CDS.1985, Lelliottia_amnigena_S16_bc16__testmultiplegenomes.RAST.CDS.1539, Lelliottia_amnigena_S16_bc16__testmultiplegenomes.RAST.CDS.3747, Lelliottia_amnigena_S16_bc16__testmultiplegenomes.RAST.CDS.379, Lelliottia_amnigena_S16_bc16__testmultiplegenomes.RAST.CDS.1775, Lelliottia_amnigena_S16_bc16__testmultiplegenomes.RAST.CDS.2675, Lelliottia_amnigena_S16_bc16__testmultiplegenomes.RAST.CDS.1607, Lelliottia_amnigena_S16_bc16__testmultiplegenomes.RAST.CDS.1951, Lelliottia_amnigena_S16_bc16__testmultiplegenomes.RAST.CDS.2141, Lelliottia_amnigena_S16_bc16__testmultiplegenomes.RAST.CDS.2140, Lelliottia_amnigena_S16_bc16__testmultiplegenomes.RAST.CDS.3761, Lelliottia_amnigena_S16_bc16__testmultiplegenomes.RAST.CDS.3760, Lelliottia_amnigena_S16_bc16__testmultiplegenomes.RAST.CDS.3704, Lelliottia_amnigena_S16_bc16__testmultiplegenomes.RAST.CDS.3777, Lelliottia_amnigena_S16_bc16__testmultiplegenomes.RAST.CDS.2320, Lelliottia_amnigena_S16_bc16__testmultiplegenomes.RAST.CDS.1350, Lelliottia_amnigena_S16_bc16__testmultiplegenomes.RAST.CDS.1349, Lelliottia_amnigena_S16_bc16__testmultiplegenomes.RAST.CDS.3516, Lelliottia_amnigena_S16_bc16__testmultiplegenomes.RAST.CDS.3517, Lelliottia_amnigena_S16_bc16__testmultiplegenomes.RAST.CDS.3518, Lelliottia_amnigena_S16_bc16__testmultiplegenomes.RAST.CDS.3960, Lelliottia_amnigena_S16_bc16__testmultiplegenomes.RAST.CDS.3961, Lelliottia_amnigena_S16_bc16__testmultiplegenomes.RAST.CDS.3963, Lelliottia_amnigena_S16_bc16__testmultiplegenomes.RAST.CDS.3962, Lelliottia_amnigena_S16_bc16__testmultiplegenomes.RAST.CDS.1901, Lelliottia_amnigena_S16_bc16__testmultiplegenomes.RAST.CDS.2567